Organism: Syntrophotalea acetylenivorans. Proteins placed by automatic annotation (unreviewed entries).

Sub-pathway: sirohydrochlorin from precorrin-2
Step 1 of 1: precorrin-2 dehydrogenase (EC 1.3.1.76). Genes: A7E78_12065 (A0A1L3GRN0)
  precorrin-2 + NAD(+) = sirohydrochlorin + NADH + 2 H(+) [RHEA:15613]

Not placed at a step:
Other members. Genes: A7E78_06115 (A0A1L3GND4), A7E78_12045 (A0A1L3GRF4)

Pathway: siroheme biosynthesis (porphyrin-containing compound metabolism) in Syntrophotalea acetylenivorans.
